A KEGG organism pathway
Organism: Tomitella fengzijianii (Prokaryotes > Bacteria > Actinomycetota > Tomitella)
Genes are placed on KEGG's reference pathway by orthology. The organism may not use every step.

[Genes]
  FO059_02425: formylglycine-generating enzyme family protein [K13444; EC 1.8.3.7]
  FO059_06735: formylglycine-generating enzyme family protein [K13444; EC 1.8.3.7]
  FO059_09560: DUF1211 domain-containing protein [K24915]

The pathway described above: Lysosome - Tomitella fengzijianii
KEGG pathway toy04142
Class: Cellular Processes > Transport and catabolism
